Lipid A biosynthesis in Thalassolituus oleivorans MIL-1

Genome GCF_000355675.1 (Gammaproteobacteria); 9 of 9 orthologous groups present.

- LpxA, Acyl-[acyl carrier protein]--UDP-N-acetylglucosamine O-acyltransferase (COG1043; EC 2.3.1.129): TOL_RS11745 (WP_015487554.1, 256 aa)
  a (3R)-hydroxyacyl-[ACP] + UDP-N-acetyl-alpha-D-glucosamine = a UDP-3-O-[(3R)-3-hydroxyacyl]-N-acetyl-alpha-D-glucosamine + holo-[ACP]
- LpxC, UDP-3-O-acyl-N-acetylglucosamine deacetylase (COG0774; EC 3.5.1.108): TOL_RS03920 (WP_015485983.1, 301 aa)
  a UDP-3-O-[(3R)-3-hydroxyacyl]-N-acetyl-alpha-D-glucosamine + H2O = a UDP-3-O-[(3R)-3-hydroxyacyl]-alpha-D-glucosamine + acetate
- LpxD, UDP-3-O-[3-hydroxymyristoyl] glucosamine N-acyltransferase (COG1044; EC 2.3.1.191): TOL_RS11755 (WP_015487556.1, 340 aa)
  a UDP-3-O-[(3R)-3-hydroxyacyl]-alpha-D-glucosamine + a (3R)-hydroxyacyl-[ACP] = a UDP-2-N,3-O-bis[(3R)-3-hydroxyacyl]-alpha-D-glucosamine + holo-[ACP] + H(+)
- LpxB, Lipid A disaccharide synthetase (COG0763; EC 2.4.1.182): TOL_RS11740 (WP_015487553.1, 379 aa)
  a lipid X + a UDP-2-N,3-O-bis[(3R)-3-hydroxyacyl]-alpha-D-glucosamine = a lipid A disaccharide + UDP + H(+)
- LpxK, Tetraacyldisaccharide-1-P 4'-kinase (Lipid A 4'-kinase) (COG1663; EC 2.7.1.130): TOL_RS09055 (WP_015487018.1, 336 aa)
  a lipid A disaccharide + ATP = a lipid IVA + ADP + H(+)
- KdsA, 3-deoxy-D-manno-octulosonic acid (KDO) 8-phosphate synthase (COG2877; EC 2.5.1.55): TOL_RS13900 (WP_015487989.1, 279 aa)
  D-arabinose 5-phosphate + phosphoenolpyruvate + H2O = 3-deoxy-alpha-D-manno-2-octulosonate-8-phosphate + phosphate
- KdsB, CMP-2-keto-3-deoxyoctulosonic acid synthetase (COG1212; EC 2.7.7.38): TOL_RS09175 (WP_015487043.1, 254 aa)
  3-deoxy-alpha-D-manno-oct-2-ulosonate + CTP = CMP-3-deoxy-beta-D-manno-octulosonate + diphosphate
- KdtA, 3-deoxy-D-manno-octulosonic-acid transferase (COG1519; EC 2.4.99.12;EC 2.4.99.13): TOL_RS00170 (WP_015485228.1, 421 aa)
  a lipid IVA + CMP-3-deoxy-beta-D-manno-octulosonate = an alpha-Kdo-(2->6)-lipid IVA + CMP + H(+); an alpha-Kdo-(2->6)-lipid IVA + CMP-3-deoxy-beta-D-manno-octulosonate = an alpha-Kdo-(2->4)-alpha-Kdo-(2->6)-lipid IVA + CMP + H(+)
- LpxP, Palmitoleoyl-ACP: Kdo2-lipid-IV acyltransferase (COG1560; EC 2.3.1.242): TOL_RS00185 (WP_025264416.1, 302 aa), TOL_RS00635 (WP_158505899.1, 301 aa)
  (9Z)-hexadecenoyl-[ACP] + alpha-Kdo-(2->4)-alpha-Kdo-(2->6)-lipid IVA (E. coli) = (9Z)-hexadecenoyl-(Kdo)2-lipid IVA (E. coli) + holo-[ACP]
